A KEGG organism pathway
Organism: Caldicellulosiruptor acetigenus 6A (Prokaryotes > Bacteria > other Bacillota > Caldicellulosiruptor)
Projected from a reference pathway through KEGG orthologs, so not all of it need apply to this organism.

Reactions
trans-3-Chloro-2-propene-1-ol => trans-3-Chloroallyl aldehyde. trans-3-Chloro-2-propene-1-ol + NAD+ <=> trans-3-Chloroallyl aldehyde + NADH + H+ (R05233, EC 1.1.1.1). Catalysed by alcohol dehydrogenase: Calla_0203.
cis-3-Chloro-2-propene-1-ol => cis-3-Chloroallyl aldehyde. cis-3-Chloro-2-propene-1-ol + NAD+ <=> cis-3-Chloroallyl aldehyde + NADH + H+ (R05234, EC 1.1.1.1). Catalysed by alcohol dehydrogenase: Calla_0203.
Acetylene => Ethylene. Acetylene + Reduced ferredoxin + 2 H+ + ATP + H2O <=> Ethylene + Oxidized ferredoxin + ADP + Orthophosphate (R05496, EC 1.18.6.1). Catalysed by nitrogenase molybdenum-iron protein alpha chain: Calla_1193; nitrogenase iron protein NifH: Calla_1196; nitrogenase molybdenum-iron protein beta chain: Calla_1192.

Compounds on the reference map, across all species
CO2; Acetyl-CoA; Glyoxylate; Formate; Formaldehyde; Acetaldehyde; Glycolate; Oxalate; 3-Oxopropanoate; CO; Ethylene glycol; Acetylene; Dichloromethane; Ethylene; Ethylene oxide; trans-1,3-Dichloropropene; cis-1,3-Dichloropropene; trans-3-Chloro-2-propene-1-ol; cis-3-Chloro-2-propene-1-ol; trans-3-Chloroallyl aldehyde; trans-3-Chloroacrylic acid; cis-3-Chloroacrylic acid; 1,2-Dichloroethane; 2-Chloroethanol; Chloroacetaldehyde; Chloroacetic acid; Tetrachloroethene; Trichloroethene; trans-1,2-Dichloroethene; cis-1,2-Dichloroethene; Vinyl chloride; Trichloroethanol; TCE epoxide; Dichloroacetate; Trichloroacetate; Chloral; cis-3-Chloroallyl aldehyde; 1,1,1-Trichloroethane; 1,1-Dichloroethane; Chloroethane; Chloroethylene oxide; 2-Hydroxyethyl-CoM; 2-Chloro-2-hydroxyethyl-CoM

This pathway is Chloroalkane and chloroalkene degradation - Caldicellulosiruptor acetigenus 6A.
KEGG pathway clc00625
Class: Metabolism > Xenobiotics biodegradation and metabolism

Related pathways
Pyruvate metabolism; Glyoxylate and dicarboxylate metabolism; Methane metabolism
